Valine, leucine and isoleucine biosynthesis - Flavobacterium endoglycinae
KEGG pathway fen00290
Organism: Flavobacterium endoglycinae (Prokaryotes > Bacteria > Bacteroidota > Flavobacterium)
Genes are placed on KEGG's reference pathway by orthology. The organism may not use every step.
Class: Metabolism > Amino acid metabolism

Valine/isoleucine biosynthesis, pyruvate => valine / 2-oxobutanoate => isoleucine (module M00019, complete in this genome):
1. Pyruvate => (S)-2-Acetolactate. (S)-2-Acetolactate + CO2 <=> 2 Pyruvate (R00226, EC 2.2.1.6). Catalysed by acetolactate synthase I/II/III large subunit: ilvB (J0383_23050); acetolactate synthase I/III small subunit: ilvN (J0383_23045).
2. (S)-2-Acetolactate <=> 3-Hydroxy-3-methyl-2-oxobutanoic acid (R05071, EC 1.1.1.86). Catalysed by ketol-acid reductoisomerase: ilvC (J0383_23040).
3. 3-Hydroxy-3-methyl-2-oxobutanoic acid <=> (R)-2,3-Dihydroxy-3-methylbutanoate. (R)-2,3-Dihydroxy-3-methylbutanoate + NADP+ <=> 3-Hydroxy-3-methyl-2-oxobutanoic acid + NADPH + H+ (R04440, EC 1.1.1.86). Catalysed by ketol-acid reductoisomerase: ilvC.
- Alternative to steps 2-3: (S)-2-Acetolactate => (R)-2,3-Dihydroxy-3-methylbutanoate. (R)-2,3-Dihydroxy-3-methylbutanoate + NADP+ <=> (S)-2-Acetolactate + NADPH + H+ (R04439, EC 1.1.1.86). Catalysed by ketol-acid reductoisomerase: ilvC.
4. (R)-2,3-Dihydroxy-3-methylbutanoate => 3-Methyl-2-oxobutanoic acid. (R)-2,3-Dihydroxy-3-methylbutanoate <=> 3-Methyl-2-oxobutanoic acid + H2O (R04441, EC 4.2.1.9). Catalysed by dihydroxy-acid dehydratase: ilvD (J0383_23055).
5. 3-Methyl-2-oxobutanoic acid => L-Valine. L-Valine + 2-Oxoglutarate <=> 3-Methyl-2-oxobutanoic acid + L-Glutamate (R01214, EC 2.6.1.42). Catalysed by branched-chain amino acid aminotransferase: J0383_15280, J0383_17310.
6. New starting compound: 2-Oxobutanoate => (S)-2-Aceto-2-hydroxybutanoate. Pyruvate + 2-Oxobutanoate <=> (S)-2-Aceto-2-hydroxybutanoate + CO2 (R08648, EC 2.2.1.6). Catalysed by acetolactate synthase I/II/III large subunit: ilvB; acetolactate synthase I/III small subunit: ilvN.
7. (S)-2-Aceto-2-hydroxybutanoate <=> (R)-3-Hydroxy-3-methyl-2-oxopentanoate (R05069, EC 1.1.1.86). Catalysed by ketol-acid reductoisomerase: ilvC.
8. (R)-3-Hydroxy-3-methyl-2-oxopentanoate <=> (R)-2,3-Dihydroxy-3-methylpentanoate. (R)-2,3-Dihydroxy-3-methylpentanoate + NADP+ <=> (R)-3-Hydroxy-3-methyl-2-oxopentanoate + NADPH + H+ (R05068, EC 1.1.1.86). Catalysed by ketol-acid reductoisomerase: ilvC.
9. (R)-2,3-Dihydroxy-3-methylpentanoate => (S)-3-Methyl-2-oxopentanoic acid. (R)-2,3-Dihydroxy-3-methylpentanoate <=> (S)-3-Methyl-2-oxopentanoic acid + H2O (R05070, EC 4.2.1.9). Catalysed by dihydroxy-acid dehydratase: ilvD.
10. (S)-3-Methyl-2-oxopentanoic acid => L-Isoleucine. L-Isoleucine + 2-Oxoglutarate <=> (S)-3-Methyl-2-oxopentanoic acid + L-Glutamate (R02199, EC 2.6.1.42). Catalysed by branched-chain amino acid aminotransferase: J0383_15280, J0383_17310.

Isoleucine biosynthesis, pyruvate => 2-oxobutanoate (module M00535, complete in this genome):
1. Pyruvate => (R)-2-Methylmalate. Acetyl-CoA + Pyruvate + H2O <=> (R)-2-Methylmalate + CoA (R07399, EC 2.3.3.21). Catalysed by (R)-citramalate synthase: J0383_09505.
2. (R)-2-Methylmalate => 2-Methylmaleate. (R)-2-Methylmalate <=> 2-Methylmaleate + H2O (R03896, EC 4.2.1.35). Catalysed by 3-isopropylmalate/(R)-2-methylmalate dehydratase large subunit: leuC (J0383_09495); 3-isopropylmalate/(R)-2-methylmalate dehydratase small subunit: leuD (J0383_09500).
3. 2-Methylmaleate => D-erythro-3-Methylmalate. 2-Methylmaleate + H2O <=> D-erythro-3-Methylmalate (R03898, EC 4.2.1.35). Catalysed by 3-isopropylmalate/(R)-2-methylmalate dehydratase large subunit: leuC; 3-isopropylmalate/(R)-2-methylmalate dehydratase small subunit: leuD.
4. D-erythro-3-Methylmalate => 2-Oxobutanoate. 2-Oxobutanoate + CO2 + NADH + H+ <=> D-erythro-3-Methylmalate + NAD+ (R00994, EC 1.1.1.85). Catalysed by 3-isopropylmalate dehydrogenase: leuB (J0383_09510), leuB (J0383_23060).

Leucine biosynthesis, 2-oxoisovalerate => 2-oxoisocaproate (module M00432, complete in this genome):
1. 3-Methyl-2-oxobutanoic acid + Acetyl-CoA => alpha-Isopropylmalate. alpha-Isopropylmalate + CoA <=> Acetyl-CoA + 3-Methyl-2-oxobutanoic acid + H2O (R01213, EC 2.3.3.13). Catalysed by 2-isopropylmalate synthase: J0383_23065.
2. alpha-Isopropylmalate <=> (2R,3S)-3-Isopropylmalate. alpha-Isopropylmalate <=> 2-Isopropylmaleate + H2O (R03968, EC 4.2.1.33). Catalysed by 3-isopropylmalate/(R)-2-methylmalate dehydratase large subunit: leuC; 3-isopropylmalate/(R)-2-methylmalate dehydratase small subunit: leuD. Then: (2R,3S)-3-Isopropylmalate <=> 2-Isopropylmaleate + H2O (R04001, EC 4.2.1.33). Catalysed by 3-isopropylmalate/(R)-2-methylmalate dehydratase large subunit: leuC; 3-isopropylmalate/(R)-2-methylmalate dehydratase small subunit: leuD.
3. (2R,3S)-3-Isopropylmalate => 4-Methyl-2-oxopentanoate. (2R,3S)-3-Isopropylmalate + NAD+ <=> (2S)-2-Isopropyl-3-oxosuccinate + NADH + H+ (R04426, EC 1.1.1.85). Catalysed by 3-isopropylmalate dehydrogenase: leuB. Then: 4-Methyl-2-oxopentanoate + CO2 <=> (2S)-2-Isopropyl-3-oxosuccinate (R01652). Non-enzymatic.

Further reactions:
- L-Threonine => 2-Oxobutanoate. L-Threonine <=> 2-Oxobutanoate + Ammonia (R00996, EC 4.3.1.19). Catalysed by threonine dehydratase: ilvA (J0383_06020).
- 3-Methyl-2-oxobutanoic acid => L-Valine. L-Valine + H2O + NAD+ <=> 3-Methyl-2-oxobutanoic acid + Ammonia + NADH + H+ (R01434, EC 1.4.1.9). Catalysed by leucine dehydrogenase: J0383_04230.
- (S)-3-Methyl-2-oxopentanoic acid => L-Isoleucine. L-Isoleucine + NAD+ + H2O <=> (S)-3-Methyl-2-oxopentanoic acid + Ammonia + NADH + H+ (R02196, EC 1.4.1.9). Catalysed by leucine dehydrogenase: J0383_04230.
- L-Leucine <=> 4-Methyl-2-oxopentanoate. L-Leucine + H2O + NAD+ <=> 4-Methyl-2-oxopentanoate + Ammonia + NADH + H+ (R01088, EC 1.4.1.9). Catalysed by leucine dehydrogenase: J0383_04230.
- L-Leucine <=> 4-Methyl-2-oxopentanoate. L-Leucine + 2-Oxoglutarate <=> 4-Methyl-2-oxopentanoate + L-Glutamate (R01090, EC 2.6.1.42). Catalysed by branched-chain amino acid aminotransferase: J0383_15280, J0383_17310.

Modules complete in this genome:
- Valine/isoleucine biosynthesis, pyruvate => valine / 2-oxobutanoate => isoleucine (M00019)
- Isoleucine biosynthesis, pyruvate => 2-oxobutanoate (M00535)
- Isoleucine biosynthesis, threonine => 2-oxobutanoate => isoleucine (M00570)
- Leucine biosynthesis, 2-oxoisovalerate => 2-oxoisocaproate (M00432)
